L-methionine biosynthesis via de novo pathway in Nitrosopumilus piranensis

Class: Amino-acid biosynthesis. Proteins placed by automatic annotation (unreviewed entries).

Sub-pathway: L-homoserine from L-aspartate
Step 1 of 3: aspartate kinase (EC 2.7.2.4). Genes: NPIRD3C_0205 (A0A0C5BWU0)
  L-aspartate + ATP = 4-phospho-L-aspartate + ADP [RHEA:23776]

Not placed at a step:
Other members. Genes: asd (NPIRD3C_0469, A0A0C5BXK5), hom (NPIRD3C_1550, A0A0C5CC39)
